D-ribose degradation in Heterodermia speciosa

Class: Carbohydrate metabolism. Proteins placed by automatic annotation (unreviewed entries).

Sub-pathway: D-ribose 5-phosphate from beta-D-ribopyranose
Step 2 of 2: ribokinase (EC 2.7.1.15). Genes: HETSPECPRED_002532 (A0A8H3I5E5), HETSPECPRED_001966 (A0A8H3IB96)
  D-ribose + ATP = D-ribose 5-phosphate + ADP + H(+) [RHEA:13697]
